Lycopene catabolism

Organism: Olea europaea var. sylvestris
Source: Plant Reactome R-OES-9609352; GO: lycopene catabolic process (GO:1901176)

Inferred computationally, by protein orthology, from the curated rice pathway; names of forms and residue numbers follow that pathway's proteins.

Parent pathway: Secondary metabolism

Steps (the source gives no order):

1. 4,8,13-trimethylhexadeca-heptaenedial biosynthesis from lycopene
Reaction: trans-lycopene + O2 → pseudoionone + 4,8,13-trimethylhexadeca-heptaenedial
Takes place in: plastid stroma
Where:
  trans-lycopene = lycopene

2. 4,9,13-trimethyltetradeca-2,4,6,8,10,12-hexaene-1,14-dial biosynthesis from lycopene
Reaction: trans-lycopene + O2 → pseudoionone + 4,9,13-trimethyltetradeca-2,4,6,8,10,12-hexaene-1,14-dial
Takes place in: plastid stroma

3. 4,9-dimethyldodeca-2,4,6,8,10-pentaene-1,12-dial biosynthesis from lycopene
Reaction: trans-lycopene + O2 → pseudoionone + 4,9-dimethyldodeca-2,4,6,8,10-pentaene-1,12-dial
Takes place in: plastid stroma
Enzyme or catalyst: Homologues of CCD1 [cytosol], carotenoid dioxygenase activity
Where:
  4,9-dimethyldodeca-2,4,6,8,10-pentaene-1,12-dial = 4,9-dimethyldodeca-2,4,6,8,10-pentaenedial
  Homologues of CCD1 = any of OE9A005631, OE9A022146, OE9A115914, OE9A094741, OE9A048980

Participating genes (5): OE9A005631, OE9A022146, OE9A048980, OE9A094741, OE9A115914